A KEGG organism pathway
Organism: Gloeocapsopsis dulcis (Prokaryotes > Bacteria > Cyanobacteriota > Gloeocapsopsis)
The steps and any description are KEGG's general ones. This genome's genes are matched to them by orthology.

[Reactions]
1-Acyl-sn-glycerol 3-phosphate => Phosphatidate. Phosphatidate + CoA <=> 1-Acyl-sn-glycerol 3-phosphate + Acyl-CoA (R02241, EC 2.3.1.51). Catalysed by 1-acyl-sn-glycerol-3-phosphate acyltransferase: P0S91_09700.
UDP-glucose => UDP-6-sulfoquinovose. UDP-glucose + Sulfite <=> UDP-6-sulfoquinovose + H2O (R05775, EC 3.13.1.1). Catalysed by UDP-sulfoquinovose synthase: P0S91_13900.
Acyl phosphate + sn-Glycerol 3-phosphate => 1-Acyl-sn-glycerol 3-phosphate. Acyl phosphate + sn-Glycerol 3-phosphate <=> 1-Acyl-sn-glycerol 3-phosphate + Orthophosphate (R12241, EC 2.3.1.275). Catalysed by acyl phosphate:glycerol-3-phosphate acyltransferase: plsY (P0S91_20925).
1,2-Diacyl-sn-glycerol => Phosphatidate. ATP + 1,2-Diacyl-sn-glycerol <=> ADP + Phosphatidate (R02240, EC 2.7.1.107). Catalysed by diacylglycerol kinase (ATP): P0S91_14985.
1,2-Diacyl-sn-glycerol => 3-D-Glucosyl-1,2-diacylglycerol. UDP-glucose + 1,2-Diacyl-sn-glycerol <=> UDP + 3-D-Glucosyl-1,2-diacylglycerol (R02689, EC 2.4.1.336). Catalysed by 1,2-diacylglycerol 3-beta-glucosyltransferase: P0S91_12500.
3-D-Glucosyl-1,2-diacylglycerol <=> 1,2-Diacyl-3-beta-D-galactosyl-sn-glycerol (R11080, EC 5.1.3.34). Catalysed by monoglucosyldiacylglycerol epimerase: P0S91_07920.
Glycerone => Glycerone phosphate. Phosphoenolpyruvate + Glycerone <=> Pyruvate + Glycerone phosphate (R01012, EC 2.7.1.121). Catalysed by phosphoenolpyruvate---glycerone phosphotransferase subunit DhaK: dhaK (P0S91_01635); phosphoenolpyruvate---glycerone phosphotransferase subunit DhaL: dhaL (P0S91_01630).
D-Glyceraldehyde <=> D-Glycerate. D-Glyceraldehyde + NAD+ + H2O <=> D-Glycerate + NADH + H+ (R01752, EC 1.2.1.3). Catalysed by aldehyde dehydrogenase (NAD+): P0S91_11260.
D-Glycerate => 3-Phospho-D-glycerate. ATP + D-Glycerate <=> ADP + 3-Phospho-D-glycerate (R01514, EC 2.7.1.31). Catalysed by D-glycerate 3-kinase: P0S91_05470.
Acyl-[acyl-carrier protein] => Acyl phosphate. Acyl-[acyl-carrier protein] + Orthophosphate <=> Acyl phosphate + Acyl-carrier protein (R12240, EC 2.3.1.274). Catalysed by phosphate acyltransferase: plsX (P0S91_09715).

[Compounds on the reference map, across all species]
UDP-glucose; Acyl-CoA; sn-Glycerol 3-phosphate; D-Glucose 1-phosphate; Glycerone phosphate; Glycerol; Fatty acid; Acyl-[acyl-carrier protein]; Glycerone; 3-Phospho-D-glycerate; D-Glycerate; Phosphatidate; Triacylglycerol; D-Glyceraldehyde; 2-Phospho-D-glycerate; 1,2-Diacyl-sn-glycerol; 1-Acyl-sn-glycerol 3-phosphate; 3-Hydroxypropanal; 1-Acylglycerol; Acyl phosphate; Propane-1,3-diol; 1,2-Diacyl-3-beta-D-galactosyl-sn-glycerol; 3-D-Glucosyl-1,2-diacylglycerol; 2-Acyl-3-O-(beta-D-galactosyl)-sn-glycerol; 1,2-Diacyl-3-[3-(alpha-D-N-acetylneuraminyl)-beta-D-galactosyl]-sn-glycerol; 3-beta-D-Galactosyl-sn-glycerol; Digalactosyl-diacylglycerol; Acyl1-monogalactosyl-diacylglycerol; Diglucosyldiacylglycerol; Glycerophosphoglycoglycerolipid; Lipoteichoic acid; 1,2-Diacyl-3-alpha-D-glucosyl-sn-glycerol; alpha-Kojibiosyldiacylglycerol; UDP-6-sulfoquinovose; Sulfoquinovosyldiacylglycerol; Glycerophosphoglycoglycerolipid; Lipoteichoic acid; 1,2-Diacyl-3-O-[beta-D-galactosyl-(1->6)-beta-D-galactosyl]-sn-glycerol

This pathway is Glycerolipid metabolism - Gloeocapsopsis dulcis.
KEGG pathway gdu00561
Class: Metabolism > Lipid metabolism

[Related pathways]
Glycolysis / Gluconeogenesis; Fatty acid degradation; Glycerophospholipid metabolism
